Chorismate biosynthesis in Lysobacter concretionis Ko07 = DSM 16239

Class: Metabolic intermediate biosynthesis. Proteins placed by automatic annotation (unreviewed entries).

Sub-pathway: chorismate from D-erythrose 4-phosphate and phosphoenolpyruvate
Step 2 of 7: 3-dehydroquinate synthase (EC 4.2.3.4). Genes: aroB (N792_09820, A0A0A0EQK0)
  7-phospho-2-dehydro-3-deoxy-D-arabino-heptonate = 3-dehydroquinate + phosphate [RHEA:21968]
Step 3 of 7: 3-dehydroquinate dehydratase (EC 4.2.1.10). Genes: aroQ (N792_02650, A0A0A0EKM1)
  3-dehydroquinate = 3-dehydroshikimate + H2O [RHEA:21096]
Step 4 of 7: shikimate dehydrogenase (NADP(+)) (EC 1.1.1.25). Genes: aroE (N792_11275, A0A0A0EK19)
  shikimate + NADP(+) = 3-dehydroshikimate + NADPH + H(+) [RHEA:17737]
Step 5 of 7: shikimate kinase (EC 2.7.1.71). Genes: aroK (N792_09815, A0A0A0EKE0)
  shikimate + ATP = 3-phosphoshikimate + ADP + H(+) [RHEA:13121]
Step 6 of 7: 3-phosphoshikimate 1-carboxyvinyltransferase (EC 2.5.1.19). Genes: aroA (N792_07210, A0A0A0ESG3)
  3-phosphoshikimate + phosphoenolpyruvate = 5-O-(1-carboxyvinyl)-3-phosphoshikimate + phosphate [RHEA:21256]
Step 7 of 7: chorismate synthase (EC 4.2.3.5). Genes: aroC (N792_06510, A0A0A0ENL3)
  5-O-(1-carboxyvinyl)-3-phosphoshikimate = chorismate + phosphate [RHEA:21020]
